One subsystem of EMBL GEMs Leptospira kirschneri serovar Cynopteri str 3522 CT, a genome-scale metabolic model of Leptospira kirschneri serovar Cynopteri str 3522 CT: 5 reactions and 4 genes.
The model file names no subsystems; reactions are grouped by the subsystem or pathway that their identifiers have in BiGG, VMH, KEGG or MetaCyc, so a group may be only a fragment of its pathway.

1. Hydroxyacylglutathione hydrolase, EC 3.1.2.6
   H2O + (R)-S-Lactoylglutathione => Reduced glutathione + H+ + D-Lactate  (cytosol)
   Genes: WP_078131401.1

2. Lacaldehyde reductase (R-propane-1,2-diol forming), EC 1.1.1.77
   H+ + D-Lactaldehyde + NADH <=> (R)-Propane-1,2-diol + NAD+  (cytosol)

3. Methylglyoxal synthase, EC 4.2.3.3
   Dihydroxyacetone phosphate => Methylglyoxal + Phosphate  (cytosol)
   Genes: WP_004756970.1 (can also be spontaneous)

4. Aldose reductase (methylglyoxal), EC 1.1.1.-
   H+ + Methylglyoxal + NADPH => Acetol + NADP+  (cytosol)
   Genes: WP_004755626.1

5. L-Lactaldehyde:NADP+ 1-oxidoreductase, EC 1.2.1.49
   H+ + Methylglyoxal + NADPH => L-Lactaldehyde + NADP+  (cytosol)
   Genes: WP_004755281.1

Genes: WP_004755626.1, WP_078131401.1, WP_004755281.1, WP_004756970.1

Subsystem: Methylglyoxal Metabolism